A KEGG organism pathway
Organism: Natrinema longum (Prokaryotes > Archaea > Methanobacteriota > Natrinema)
Projected from a reference pathway through KEGG orthologs, so not all of it need apply to this organism.

Reaction sequence 1:
(1) Lycopene => Dihydroisopentenyldehydrorhodopin. Dimethylallyl diphosphate + Lycopene + H2O <=> Dihydroisopentenyldehydrorhodopin + Diphosphate (R12285, EC 2.5.1.150). Catalysed by lycopene elongase/hydratase (dihydrobisanhydrobacterioruberin-forming): J0X27_13915.
(2) Dihydroisopentenyldehydrorhodopin => Isopentenyldehydrorhodopin. Dihydroisopentenyldehydrorhodopin + Acceptor <=> Isopentenyldehydrorhodopin + Reduced acceptor (R12708, EC 1.3.99.37). Catalysed by 1-hydroxy-2-isopentenylcarotenoid 3,4-desaturase: crtI (J0X27_13920).
(3) Isopentenyldehydrorhodopin => Dihydrobisanhydrobacterioruberin. Dimethylallyl diphosphate + Isopentenyldehydrorhodopin + H2O <=> Dihydrobisanhydrobacterioruberin + Diphosphate (R12286, EC 2.5.1.150). Catalysed by lycopene elongase/hydratase (dihydrobisanhydrobacterioruberin-forming): J0X27_13915.
(4) Dihydrobisanhydrobacterioruberin => Bisanhydrobacterioruberin. Dihydrobisanhydrobacterioruberin + Acceptor <=> Bisanhydrobacterioruberin + Reduced acceptor (R12709, EC 1.3.99.37). Catalysed by 1-hydroxy-2-isopentenylcarotenoid 3,4-desaturase: crtI.
(5) Bisanhydrobacterioruberin => Monoanhydrobacterioruberin. Monoanhydrobacterioruberin <=> Bisanhydrobacterioruberin + H2O (R12712, EC 4.2.1.161). Catalysed by bisanhydrobacterioruberin hydratase: J0X27_13910.
(6) Monoanhydrobacterioruberin => Bacterioruberin. Bacterioruberin <=> Monoanhydrobacterioruberin + H2O (R12711, EC 4.2.1.161). Catalysed by bisanhydrobacterioruberin hydratase: J0X27_13910.

Reaction sequence 2 (genes listed for only part of it):
(1) Lycopene <=> gamma-Carotene (R05341, EC 5.5.1.19). Catalysed by lycopene beta-cyclase: J0X27_12465.
(2) gamma-Carotene <=> beta-Carotene (R03824, EC 5.5.1.19). Catalysed by lycopene beta-cyclase: J0X27_12465.
(3) beta-Carotene => beta-Cryptoxanthin. Reaction R07558. No gene is listed for this step.
(4) beta-Cryptoxanthin => Zeaxanthin. Reaction R07559. No gene is listed for this step.

Further reactions:
Geranylgeranyl diphosphate => Prephytoene diphosphate. 2 Geranylgeranyl diphosphate <=> Diphosphate + Prephytoene diphosphate (R02065, EC 2.5.1.32). Catalysed by 15-cis-phytoene synthase: J0X27_13895.
Prephytoene diphosphate => 15-cis-Phytoene. Prephytoene diphosphate <=> Diphosphate + 15-cis-Phytoene (R04218, EC 2.5.1.32). Catalysed by 15-cis-phytoene synthase: J0X27_13895.
Prephytoene diphosphate => 15-cis-Phytoene. Prephytoene diphosphate <=> all-trans-Phytoene + Diphosphate (R07270, EC 2.5.1.32). Catalysed by 15-cis-phytoene synthase: J0X27_13895.

The pathway described above: Carotenoid biosynthesis - Natrinema longum
KEGG pathway hlo00906
Class: Metabolism > Metabolism of terpenoids and polyketides

Modules complete in this genome:
Bacterioruberin biosynthesis, archaea, lycopene => bacterioruberin (M01041)
